MapMan bin: Redox homeostasis > thiol-based redox regulation > thioredoxin reductase activities
Species: Oropetium thomaeum
Database: MapMan bin assignment (PLAZA 5.0)
Identifier: 10.4.1
Parent bin: Redox homeostasis > thiol-based redox regulation
Child terms with annotated genes: Redox homeostasis > thiol-based redox regulation > thioredoxin reductase activities > NADPH-dependent thioredoxin reductase (3); Redox homeostasis > thiol-based redox regulation > thioredoxin reductase activities > ferredoxin-dependent thioredoxin reductase (FTR) complex (3)

Redox homeostasis > thiol-based redox regulation > thioredoxin reductase activities > NADPH-dependent thioredoxin reductase (3):
Ot_Chr1_g19255, Ot_Chr2_gn32380, Ot_Chr7_g10325

Redox homeostasis > thiol-based redox regulation > thioredoxin reductase activities > ferredoxin-dependent thioredoxin reductase (FTR) complex (3):
Ot_Chr2_g17210, Ot_Chr6_g12174, Ot_Chr1_g02855
